RNA biosynthesis > RNA polymerase II-dependent transcription > transcription co-activation > SAGA complex > SPT recruitment module > component SPT3/TAF13
Ananas comosus, MapMan bin assignment (PLAZA 5.0)

Identifier: 15.3.4.3.3.5
Parent bin: RNA biosynthesis > RNA polymerase II-dependent transcription > transcription co-activation > SAGA complex > SPT recruitment module

Genes assigned to this bin (1):
- Aco007384
